# Histidine metabolism - Pseudomonas anuradhapurensis
KEGG pathway panh00340
Organism: Pseudomonas anuradhapurensis (Prokaryotes > Bacteria > other Gammaproteobacteria > Pseudomonas)
Projected from a reference pathway through KEGG orthologs, so not all of it need apply to this organism.
Class: Metabolism > Amino acid metabolism

Histidine biosynthesis, PRPP => histidine (module M00026, complete in this genome)
Step 1: 5-Phospho-alpha-D-ribose 1-diphosphate <=> 1-(5-Phospho-D-ribosyl)-ATP. 1-(5-Phospho-D-ribosyl)-ATP + Diphosphate <=> ATP + 5-Phospho-alpha-D-ribose 1-diphosphate (R01071, EC 2.4.2.17). Catalysed by ATP phosphoribosyltransferase: HU763_004870; ATP phosphoribosyltransferase regulatory subunit: HU763_021900.
Step 2: 1-(5-Phospho-D-ribosyl)-ATP => Phosphoribosyl-AMP. 1-(5-Phospho-D-ribosyl)-ATP + H2O <=> Phosphoribosyl-AMP + Diphosphate (R04035, EC 3.6.1.31). Catalysed by phosphoribosyl-ATP pyrophosphohydrolase: HU763_022495.
Step 3: Phosphoribosyl-AMP => 5-(5-Phospho-D-ribosylaminoformimino)-1-(5-phosphoribosyl)-imidazole-4-carboxamide. Phosphoribosyl-AMP + H2O <=> 5-(5-Phospho-D-ribosylaminoformimino)-1-(5-phosphoribosyl)-imidazole-4-carboxamide (R04037, EC 3.5.4.19). Catalysed by phosphoribosyl-AMP cyclohydrolase: hisI (HU763_022490).
Step 4: 5-(5-Phospho-D-ribosylaminoformimino)-1-(5-phosphoribosyl)-imidazole-4-carboxamide <=> N-(5'-Phospho-D-1'-ribulosylformimino)-5-amino-1-(5''-phospho-D-ribosyl)-4-imidazolecarboxamide (R04640, EC 5.3.1.16). Catalysed by phosphoribosylformimino-5-aminoimidazole carboxamide ribotide isomerase: hisA (HU763_001355).
Step 5: N-(5'-Phospho-D-1'-ribulosylformimino)-5-amino-1-(5''-phospho-D-ribosyl)-4-imidazolecarboxamide => D-erythro-1-(Imidazol-4-yl)glycerol 3-phosphate. N-(5'-Phospho-D-1'-ribulosylformimino)-5-amino-1-(5''-phospho-D-ribosyl)-4-imidazolecarboxamide + L-Glutamine <=> D-erythro-1-(Imidazol-4-yl)glycerol 3-phosphate + 1-(5'-Phosphoribosyl)-5-amino-4-imidazolecarboxamide + L-Glutamate (R04558, EC 4.3.2.10). Catalysed by imidazole glycerol-phosphate synthase subunit HisF: hisF (HU763_001360); imidazole glycerol-phosphate synthase subunit HisH: hisH (HU763_001345).
Step 6: D-erythro-1-(Imidazol-4-yl)glycerol 3-phosphate => 3-(Imidazol-4-yl)-2-oxopropyl phosphate. D-erythro-1-(Imidazol-4-yl)glycerol 3-phosphate <=> 3-(Imidazol-4-yl)-2-oxopropyl phosphate + H2O (R03457, EC 4.2.1.19). Catalysed by imidazoleglycerol-phosphate dehydratase: hisB (HU763_001340).
Step 7: 3-(Imidazol-4-yl)-2-oxopropyl phosphate <=> L-Histidinol phosphate. L-Histidinol phosphate + 2-Oxoglutarate <=> 3-(Imidazol-4-yl)-2-oxopropyl phosphate + L-Glutamate (R03243, EC 2.6.1.9). Catalysed by histidinol-phosphate aminotransferase: hisC (HU763_004880).
Step 8: L-Histidinol phosphate => L-Histidinol. L-Histidinol phosphate + H2O <=> L-Histidinol + Orthophosphate (R03013, EC 3.1.3.15). Catalysed by histidinol-phosphatase: hisN (HU763_012260).
Step 9: L-Histidinol => L-Histidinal. L-Histidinol + NAD+ <=> L-Histidinal + NADH + H+ (R03012, EC 1.1.1.23). Catalysed by histidinol dehydrogenase: hisD (HU763_004875).
Step 10: L-Histidinal => L-Histidine. L-Histidinal + H2O + NAD+ <=> L-Histidine + NADH + H+ (R01163, EC 1.1.1.23). Catalysed by histidinol dehydrogenase: hisD.

Histidine degradation, histidine => N-formiminoglutamate => glutamate (module M00045, complete in this genome)
Step 1: L-Histidine => Urocanate. L-Histidine <=> Urocanate + Ammonia (R01168, EC 4.3.1.3). Catalysed by histidine ammonia-lyase: hutH (HU763_022585), HU763_022590.
Step 2: Urocanate => 4-Imidazolone-5-propanoate. 4-Imidazolone-5-propanoate <=> Urocanate + H2O (R02914, EC 4.2.1.49). Catalysed by urocanate hydratase: hutU (HU763_022610).
Step 3: 4-Imidazolone-5-propanoate => N-Formimino-L-glutamate. 4-Imidazolone-5-propanoate + H2O <=> N-Formimino-L-glutamate (R02288, EC 3.5.2.7). Catalysed by imidazolonepropionase: hutI (HU763_022575).
Step 4: N-Formimino-L-glutamate => N-Formyl-L-glutamate. N-Formimino-L-glutamate + H2O <=> N-Formyl-L-glutamate + Ammonia (R02286, EC 3.5.3.13). Catalysed by formimidoylglutamate deiminase: HU763_022625.
Step 5: N-Formyl-L-glutamate => L-Glutamate. N-Formyl-L-glutamate + H2O <=> Formate + L-Glutamate (R00525, EC 3.5.1.68). Catalysed by N-formylglutamate deformylase: hutG (HU763_022570).

Further reactions
- N-Methylhistamine => Methylimidazole acetaldehyde. N-Methylhistamine + H2O + Oxygen <=> Methylimidazole acetaldehyde + Ammonia + Hydrogen peroxide (R04674, EC 1.4.3.4). Catalysed by monoamine oxidase: HU763_022340.

Modules complete in this genome
- Histidine biosynthesis, PRPP => histidine (M00026)
- Histidine degradation, histidine => N-formiminoglutamate => glutamate (M00045)
